One subsystem of AGORA2 Klebsiella variicola KV321 ZB100000, a genome-scale metabolic model of Klebsiella variicola KV321 ZB100000, version 2.01: 3 reactions and 2 genes.
Reactions are grouped by the subsystem they have in other AGORA2 strains.

reaction | equation | compartment | EC | gene rule | PMID
salicylate,NADH:oxygen oxidoreductase | 4-Hydroxymethylsalicylate + 2 H+ + NADH + O2 => 4-Hydroxymethylcatechol + CO2 + H2O + NAD+ | cytoplasm | 1.14.13.1 | A4A81_RS03990 or A4A81_RS02415 | -
salicylate,NADH:oxygen oxidoreductase | 2 H+ + m-Cresotic acid + NADH + O2 => 4-Methylcatechol + CO2 + H2O + NAD+ | cytoplasm | 1.14.13.1 | A4A81_RS02415 or A4A81_RS03990 | -
salicylate,NADH:oxygen oxidoreductase | 3-Methylsalicylate + 2 H+ + NADH + O2 => 3-Methylcatechol + CO2 + H2O + NAD+ | cytoplasm | 1.14.13.1 | A4A81_RS03990 or A4A81_RS02415 | -

Subsystem: Naphthalene degradation